Fatty acid biosynthesis in unclassified Lachnoclostridium (metagenomic species pangenome msp_0591)
Subsystem of Gut microbiome atlas model msp_0591, a genome-scale metabolic model of unclassified Lachnoclostridium (metagenomic species pangenome msp_0591). It holds 37 reactions.
The model file names no subsystems; reactions are grouped by the subsystem or pathway that their identifiers have in BiGG, VMH, KEGG or MetaCyc, so a group may be only a fragment of its pathway.

1. Acetyl-CoA:carbon-dioxide ligase (ADP-forming), EC 6.4.1.2
   ATP + Acetyl-CoA + H2CO3 <=> ADP + Phosphate + H+ + Malonyl-CoA  (cytosol)

2. malonyl-ACP:[acyl-carrier-protein] transferase, EC 2.3.1.0, 2.3.1.39, 2.3.1.85, 2.3.1.86
   Malonyl-CoA + ACP <=> CoA + Malonyl-acyl-carrierprotein-  (cytosol)

3. Octanoyl-[acyl-carrier protein]:malonyl-[acyl-carrier-protein], EC 2.3.1.41, 2.3.1.85, 2.3.1.86, 2.3.1.179, 2.3.1.180
   H+ + Octanoyl-ACP + Malonyl-acyl-carrierprotein- => CO2 + 3-oxodecanoyl-acp + ACP  (cytosol)

4. (3R)-3-Hydroxydecanoyl-[acyl-carrier-protein]:NADP+ oxidoreductase, EC 1.1.1.100, 2.3.1.85, 2.3.1.86
   NADPH + H+ + 3-oxodecanoyl-acp => NADP + (R)-3-Hydroxydecanoyl-[acyl-carrier protein]  (cytosol)

5. (3R)-3-Hydroxybutanoyl-[acyl-carrier-protein] hydro-lyase, EC 2.3.1.85, 2.3.1.86, 4.2.1.58, 4.2.1.60, 4.2.1.61
   (R)-3-Hydroxydecanoyl-[acyl-carrier protein] <=> H2O + (2E)-Decenoyl-[acp]  (cytosol)

6. Decanoyl-[acyl-carrier protein]:malonyl-CoA, EC 1.3.1.9, 2.3.1.86
   NADH + H+ + (2E)-Decenoyl-[acp] => NAD + Decanoyl-ACP  (cytosol)

7. Decanoyl-[acyl-carrier protein]:malonyl-[acyl-carrier-protein], EC 2.3.1.41, 2.3.1.85, 2.3.1.86, 2.3.1.179, 2.3.1.180
   H+ + Decanoyl-ACP + Malonyl-acyl-carrierprotein- => CO2 + 3-oxododecanoyl-acp + ACP  (cytosol)

8. (3R)-3-Hydroxydodecanoyl-[acyl-carrier-protein]:NADP+ oxidoreductase, EC 1.1.1.100, 2.3.1.85, 2.3.1.86
   NADPH + H+ + 3-oxododecanoyl-acp => NADP + D-3-Hydroxydodecanoyl-[acp]  (cytosol)

9. (3R)-3-Hydroxybutanoyl-[acyl-carrier-protein] hydro-lyase, EC 2.3.1.85, 2.3.1.86, 4.2.1.58, 4.2.1.60, 4.2.1.61
   D-3-Hydroxydodecanoyl-[acp] <=> H2O + (2E)-Dodecenoyl-[acp]  (cytosol)

10. Dodecanoyl-[acyl-carrier protein]:malonyl-CoA, EC 1.3.1.9, 2.3.1.86
   NADH + H+ + (2E)-Dodecenoyl-[acp] => NAD + Dodecanoyl-ACP  (cytosol)

11. dodecanoyl-[acyl-carrier-protein]:malonyl-[acyl-carrier-protein], EC 2.3.1.41, 2.3.1.85, 2.3.1.86, 2.3.1.179, 2.3.1.180
   H+ + Dodecanoyl-ACP + Malonyl-acyl-carrierprotein- => CO2 + 3-oxotetradecanoyl-acp + ACP  (cytosol)

12. (3R)-3-Hydroxytetradecanoyl-[acyl-carrier-protein]:NADP+, EC 1.1.1.100, 2.3.1.85, 2.3.1.86
   NADPH + H+ + 3-oxotetradecanoyl-acp => NADP + HMA  (cytosol)

13. (3R)-3-Hydroxypalmitoyl-[acyl-carrier-protein] hydro-lyase, EC 2.3.1.85, 2.3.1.86, 4.2.1.61
   HMA <=> H2O + (2E)-Tetradecenoyl-[acp]  (cytosol)

14. Tetradecanoyl-[acyl-carrier protein]:malonyl-CoA, EC 1.3.1.9, 2.3.1.86
   NADH + H+ + (2E)-Tetradecenoyl-[acp] => NAD + Myristoyl-ACP  (cytosol)

15. Tetradecanoyl-[acyl-carrier protein]:malonyl-[acyl-carrier-protein], EC 2.3.1.41, 2.3.1.85, 2.3.1.86, 2.3.1.179, 2.3.1.180
   H+ + Myristoyl-ACP + Malonyl-acyl-carrierprotein- => CO2 + 3-oxohexadecanoyl-acp + ACP  (cytosol)

16. (3R)-3-Hydroxypalmitoyl-[acyl-carrier-protein]:NADP+ oxidoreductase, EC 1.1.1.100, 2.3.1.85, 2.3.1.86
   NADPH + H+ + 3-oxohexadecanoyl-acp => NADP + R-3-hydroxypalmitoyl-acyl-carrierprotein-  (cytosol)

17. (3R)-3-Hydroxypalmitoyl-[acyl-carrier-protein] hydro-lyase, EC 2.3.1.85, 2.3.1.86, 4.2.1.61
   R-3-hydroxypalmitoyl-acyl-carrierprotein- <=> H2O + (2E)-Hexadecenoyl-[acp]  (cytosol)

18. Hexadecanoyl-[acyl-carrier protein]:malonyl-CoA, EC 1.3.1.9, 2.3.1.86
   NADH + H+ + (2E)-Hexadecenoyl-[acp] => NAD + hexadecanoyl-acp  (cytosol)

19. Dodecanoyl-[acyl-carrier-protein] hydrolase, EC 3.1.2.21, 3.1.2.14
   H2O + Dodecanoyl-ACP => H+ + ddca + ACP  (cytosol)

20. fatty-acyl-ACP hydrolase, EC 3.1.2.14, 3.1.2.-
   H2O + Decanoyl-ACP => H+ + Decanoate + ACP  (cytosol)

21. butyryl-[acyl-carrier protein]:malonyl-[acyl-carrier-protein], EC 2.3.1.41, 2.3.1.85, 2.3.1.86, 2.3.1.179, 2.3.1.180
   H+ + Butyryl-ACP + Malonyl-acyl-carrierprotein- => CO2 + 3-Oxohexanoyl-[acp] + ACP  (cytosol)

22. (3R)-3-Hydroxyhexanoyl-[acyl-carrier-protein]:NADP+ oxidoreductase, EC 1.1.1.100, 2.3.1.85, 2.3.1.86
   NADPH + H+ + 3-Oxohexanoyl-[acp] => NADP + D-3-Hydroxyhexanoyl-[acp]  (cytosol)

23. (3R)-3-Hydroxybutanoyl-[acyl-carrier-protein] hydro-lyase, EC 2.3.1.85, 2.3.1.86, 4.2.1.58
   D-3-Hydroxyhexanoyl-[acp] <=> H2O + (2E)-Hexenoyl-[acp]  (cytosol)

24. Hexanoyl-[acyl-carrier protein]:malonyl-CoA, EC 1.3.1.9, 2.3.1.86
   NADH + H+ + (2E)-Hexenoyl-[acp] => NAD + Hexanoyl-ACP  (cytosol)

25. hexanoyl-[acyl-carrier protein]:malonyl-[acyl-carrier-protein], EC 2.3.1.41, 2.3.1.85, 2.3.1.86, 2.3.1.179, 2.3.1.180
   H+ + Hexanoyl-ACP + Malonyl-acyl-carrierprotein- => CO2 + 3-oxooctanoyl-acp + ACP  (cytosol)

26. (3R)-3-Hydroxyoctanoyl-[acyl-carrier-protein]:NADP+ oxidoreductase, EC 1.1.1.100, 2.3.1.85, 2.3.1.86
   NADPH + H+ + 3-oxooctanoyl-acp => NADP + (R)-3-Hydroxyoctanoyl-[acyl-carrier protein]  (cytosol)

27. (3R)-3-Hydroxybutanoyl-[acyl-carrier-protein] hydro-lyase, EC 2.3.1.85, 2.3.1.86, 4.2.1.58, 4.2.1.59, 4.2.1.61
   (R)-3-Hydroxyoctanoyl-[acyl-carrier protein] <=> H2O + (2E)-Octenoyl-[acp]  (cytosol)

28. Octanoyl-[acyl-carrier protein]:malonyl-CoA, EC 1.3.1.9, 2.3.1.86
   NADH + H+ + (2E)-Octenoyl-[acp] => NAD + Octanoyl-ACP  (cytosol)

29. fatty-acyl-ACP hydrolase, EC 3.1.2.14, 3.1.2.-
   H2O + Octanoyl-ACP => H+ + octanoate + ACP  (cytosol)

30. Acyl-[acyl-carrier-protein]:malonyl-[acyl-carrier-protein], EC 2.3.1.41, 2.3.1.85, 2.3.1.86, 2.3.1.179, 2.3.1.180
   H+ + Malonyl-acyl-carrierprotein- + Acetyl-ACP => CO2 + Acetoacetyl-ACP + ACP  (cytosol)

31. (3R)-3-Hydroxybutanoyl-[acyl-carrier protein]:NADP+ oxidoreductase, EC 1.1.1.100, 2.3.1.85, 2.3.1.86
   NADP + (R)-3-Hydroxybutanoyl-[acyl-carrier protein] <=> NADPH + H+ + Acetoacetyl-ACP  (cytosol)

32. Palmitate:CoA ligase (AMP-forming), EC 6.2.1.3
   ATP + CoA + H+ + Palmitate => PPi + AMP + Palmitoyl-CoA  (cytosol)

33. (3R)-3-Hydroxybutanoyl-[acyl-carrier-protein] hydro-lyase, EC 4.2.1.58
   (R)-3-Hydroxybutanoyl-[acyl-carrier protein] <=> H2O + But-2-enoyl-[acyl-carrier protein]  (cytosol)

34. Butyryl-[acyl-carrier protein]:malonyl-CoA, EC 1.3.1.9, 2.3.1.86
   NADH + H+ + But-2-enoyl-[acyl-carrier protein] => NAD + Butyryl-ACP  (cytosol)

35. 3oxoacyl-acp reductase (c18:0), EC 1.1.1.100
   NADPH + H+ + 3-Oxostearoyl-[acp] => NADP + 3-Hydroxystearoyl-[acp]  (cytosol)

36. 3hydroxyacyl-acp dehydratase (c18:0), EC 4.2.1.-
   H2O + (2E)-Octadecenoyl-[acp] => 3-Hydroxystearoyl-[acp]  (cytosol)

37. rxn07579, EC 1.3.1.-
   NADH + H+ + (2E)-Octadecenoyl-[acp] => NAD + Stearoyl-[acyl-carrier protein]  (cytosol)